EMBL GEMs Kribbella catacumbae DSM 19601: Glutamate metabolism
Organism: Kribbella catacumbae DSM 19601
3 reactions and 5 genes.
The model file names no subsystems; reactions are grouped by the subsystem or pathway that their identifiers have in BiGG, VMH, KEGG or MetaCyc, so a group may be only a fragment of its pathway.

- ATP + L-Glutamate + Ammonium => ADP + L-Glutamine + H+ + Phosphate in the cytosol. Glutamine synthetase (EC 6.3.1.2), encoded by WP_020388294.1.
- 2-Oxoglutarate + L-Glutamine + H+ + NADPH => 2 L-Glutamate + NADP+ in the cytosol. Glutamate synthase (NADPH) (EC 1.4.1.13), encoded by WP_020388816.1 and WP_051084760.1.
- L-Glutamate + H2O + NAD+ => 2-Oxoglutarate + H+ + NADH + Ammonium in the cytosol. Glutamate dehydrogenase  NAD (EC 1.4.1.4), encoded by WP_020390261.1 or WP_020390496.1.

Genes: WP_020388294.1, WP_020390261.1, WP_020390496.1, WP_020388816.1, WP_051084760.1